Gut microbiome atlas model msp_0693: Tyrosine metabolism
Organism: unclassified Lachnoclostridium (metagenomic species pangenome msp_0693)
3 reactions.
The model file names no subsystems; reactions are grouped by the subsystem or pathway that their identifiers have in BiGG, VMH, KEGG or MetaCyc, so a group may be only a fragment of its pathway.

1. L-Tyrosine phenol-lyase (deaminating) (rxn00521), EC 4.1.99.2
   H2O + L-Tyrosine → NH3 + Pyruvate + Phenol  (cytosol)

2. 3-Fumarylpyruvate acylhydrolase (rxn00801), EC 3.7.1.5
   H2O + 3-Fumarylpyruvate → Pyruvate + H+ + Fumarate  (cytosol)

3. 3,4-Dihydroxyphenylethyleneglycol:NAD+ oxidoreductase (rxn03333), EC 1.1.1.1
   NADH + H+ + 3,4-Dihydroxymandelaldehyde → NAD + 3,4-Dihydroxyphenylethyleneglycol  (cytosol)